Gluconeogenesis in Flavobacterium croceum DSM 17960

Class: Carbohydrate biosynthesis. Proteins placed by automatic annotation (unreviewed entries).

Member: glucose-6-phosphate isomerase (EC 5.3.1.9). Genes: pgi (Q361_11612, A0A2S4N5E9)
  alpha-D-glucose 6-phosphate = beta-D-fructose 6-phosphate [RHEA:11816]
Member: triose-phosphate isomerase (EC 5.3.1.1). Genes: tpiA (Q361_102144, A0A2S4NAV8)
  D-glyceraldehyde 3-phosphate = dihydroxyacetone phosphate [RHEA:18585]
Member: phosphoenolpyruvate carboxykinase (ATP) (EC 4.1.1.49). Genes: pckA (Q361_11291, A0A2S4N6G0), pckA (Q361_10238, A0A2S4NAK5)
  oxaloacetate + ATP = phosphoenolpyruvate + ADP + CO2 [RHEA:18617]
